L-tryptophan biosynthesis in Paramaledivibacter caminithermalis DSM 15212

Class: Amino-acid biosynthesis. Proteins placed by automatic annotation (unreviewed entries).

Sub-pathway: L-tryptophan from chorismate
Step 1 of 5: anthranilate synthase (EC 4.1.3.27). Genes: trpE (SAMN02745912_02982, A0A1M6RIV4)
  chorismate + L-glutamine = anthranilate + pyruvate + L-glutamate + H(+) [RHEA:21732]
Step 2 of 5: anthranilate phosphoribosyltransferase (EC 2.4.2.18). Genes: trpD (SAMN02745912_02984, A0A1M6RIZ8)
  N-(5-phospho-beta-D-ribosyl)anthranilate + diphosphate = 5-phospho-alpha-D-ribose 1-diphosphate + anthranilate [RHEA:11768]
Step 3 of 5: phosphoribosylanthranilate isomerase (EC 5.3.1.24). Genes: trpF (SAMN02745912_02986, A0A1M6RJ88)
  N-(5-phospho-beta-D-ribosyl)anthranilate = 1-(2-carboxyphenylamino)-1-deoxy-D-ribulose 5-phosphate [RHEA:21540]
Step 4 of 5: indole-3-glycerol-phosphate synthase (EC 4.1.1.48). Genes: trpC (SAMN02745912_02985, A0A1M6RIZ9)
  1-(2-carboxyphenylamino)-1-deoxy-D-ribulose 5-phosphate + H(+) = (1S,2R)-1-C-(indol-3-yl)glycerol 3-phosphate + CO2 + H2O [RHEA:23476]
Step 5 of 5: tryptophan synthase (EC 4.2.1.20). Genes: trpB (SAMN02745912_02987, A0A1M6RJ38), trpA (SAMN02745912_02988, A0A1M6RJ84)
  (1S,2R)-1-C-(indol-3-yl)glycerol 3-phosphate + L-serine = D-glyceraldehyde 3-phosphate + L-tryptophan + H2O [RHEA:10532]
